Organism: Aspergillus neoniger CBS 115656. Proteins placed by automatic annotation (unreviewed entries).

Member: D-xylose reductase (NADPH) (EC 1.1.1.431); D-xylose reductase [NAD(P)H] (EC 1.1.1.307); D-xylose reductase (NADH) (EC 1.1.1.430). Genes: BO87DRAFT_374346 (A0A318YUZ4)
  xylitol + NADP(+) = D-xylose + NADPH + H(+) [RHEA:27445]
  xylitol + NAD(+) = D-xylose + NADH + H(+) [RHEA:27441]

Pathway: D-xylose degradation (carbohydrate metabolism) in Aspergillus neoniger CBS 115656.
